Lipopolysaccharide biosynthesis in Bifidobacterium thermacidophilum subsp thermacidophilum DSM 15837
Subsystem of AGORA2 Bifidobacterium thermacidophilum subsp thermacidophilum DSM 15837, a genome-scale metabolic model of Bifidobacterium thermacidophilum subsp thermacidophilum DSM 15837, version 2.01. It holds 3 reactions and 4 genes.

reaction | equation | compartment | EC | gene rule | PMID
GLCTR4r: Glucosyltransferase IV, reversible | hydrogenphosphate + Sucrose <=> D-Fructose + D-Glucose 1-phosphate | cytosol | 2.4.1.- | g.239981.CDS.1519 or g.239981.CDS.451 | -
KDOCT2: 3-deoxy-manno-octulosonate cytidylyltransferase | CTP + 3-Deoxy-D-manno-2-octulosonate => CMP-3-deoxy-D-manno-octulosonate + Diphosphate | cytosol | 2.7.7.38 | g.239981.CDS.1669 | -
TDPDRRr: dTDP-4-dehydrorhamnose reductase, reversible | dTDP-4-dehydro-6-deoxy-L-mannose(2-) + proton + Nicotinamide adenine dinucleotide phosphate - reduced <=> dTDP-L-rhamnose + Nicotinamide adenine dinucleotide phosphate | cytosol | 1.1.1.133 | g.239981.CDS.1714 or g.239981.CDS.1714 | -